Arginine and proline metabolism - Rhizobium sophoriradicis CC511
KEGG pathway rsop00330
Organism: Rhizobium sophoriradicis CC511 (Prokaryotes > Bacteria > Alphaproteobacteria > Hyphomicrobiales)
Genes are placed on KEGG's reference pathway by orthology. The organism may not use every step.
Only part of this genome's gene assignments is listed here.
Class: Metabolism > Amino acid metabolism

Polyamine biosynthesis, arginine => ornithine => putrescine (module M00134, complete in this genome):
Step 1: L-Arginine => L-Ornithine. L-Arginine + H2O <=> L-Ornithine + Urea (R00551, EC 3.5.3.1). Catalysed by arginase: rocF (N2597_18740).
Step 2: L-Ornithine => Putrescine. L-Ornithine <=> Putrescine + CO2 (R00670, EC 4.1.1.17). Catalysed by ornithine decarboxylase: odc2 (N2597_17660).

Proline degradation, proline => glutamate (module M00970, complete in this genome):
Step 1: L-Proline => (S)-1-Pyrroline-5-carboxylate. L-Proline + Quinone <=> (S)-1-Pyrroline-5-carboxylate + Hydroquinone (R01253, EC 1.5.5.2). Catalysed by RHH-type transcriptional regulator, proline utilization regulon repressor / proline dehydrogenase / delta 1-pyrroline-5-carboxylate dehydrogenase: putA (N2597_27750).
Step 2: (S)-1-Pyrroline-5-carboxylate <=> L-Glutamate 5-semialdehyde. L-Glutamate 5-semialdehyde <=> (S)-1-Pyrroline-5-carboxylate + H2O (R03314). Non-enzymatic.
Step 3: L-Glutamate 5-semialdehyde => L-Glutamate. L-Glutamate 5-semialdehyde + NADP+ + H2O <=> L-Glutamate + NADPH + H+ (R13148, EC 1.2.1.88). Catalysed by RHH-type transcriptional regulator, proline utilization regulon repressor / proline dehydrogenase / delta 1-pyrroline-5-carboxylate dehydrogenase: putA.

Further reactions:
* L-Glutamate => L-Glutamyl 5-phosphate. ATP + L-Glutamate <=> ADP + L-Glutamyl 5-phosphate (R00239, EC 2.7.2.11). Catalysed by glutamate 5-kinase: proB (N2597_19890).
* L-Glutamate 5-semialdehyde => L-Glutamate. L-Glutamate 5-semialdehyde + NAD+ + H2O <=> L-Glutamate + NADH + H+ (R00245, EC 1.2.1.88). Catalysed by RHH-type transcriptional regulator, proline utilization regulon repressor / proline dehydrogenase / delta 1-pyrroline-5-carboxylate dehydrogenase: putA.
* (S)-1-Pyrroline-5-carboxylate => L-Glutamate. (S)-1-Pyrroline-5-carboxylate + NAD+ + 2 H2O <=> L-Glutamate + NADH + H+ (R00707, EC 1.2.1.88). Catalysed by RHH-type transcriptional regulator, proline utilization regulon repressor / proline dehydrogenase / delta 1-pyrroline-5-carboxylate dehydrogenase: putA.
* L-4-Hydroxyglutamate semialdehyde => L-erythro-4-Hydroxyglutamate. L-erythro-4-Hydroxyglutamate + NADH + H+ <=> L-4-Hydroxyglutamate semialdehyde + NAD+ + H2O (R05051, EC 1.2.1.88). Catalysed by RHH-type transcriptional regulator, proline utilization regulon repressor / proline dehydrogenase / delta 1-pyrroline-5-carboxylate dehydrogenase: putA.
* L-1-Pyrroline-3-hydroxy-5-carboxylate => L-erythro-4-Hydroxyglutamate. L-1-Pyrroline-3-hydroxy-5-carboxylate + NAD+ + 2 H2O <=> L-erythro-4-Hydroxyglutamate + NADH + H+ (R04444, EC 1.2.1.88). Catalysed by RHH-type transcriptional regulator, proline utilization regulon repressor / proline dehydrogenase / delta 1-pyrroline-5-carboxylate dehydrogenase: putA.
* L-1-Pyrroline-3-hydroxy-5-carboxylate => L-erythro-4-Hydroxyglutamate. L-1-Pyrroline-3-hydroxy-5-carboxylate + NADP+ + 2 H2O <=> L-erythro-4-Hydroxyglutamate + NADPH + H+ (R04445, EC 1.2.1.88). Catalysed by RHH-type transcriptional regulator, proline utilization regulon repressor / proline dehydrogenase / delta 1-pyrroline-5-carboxylate dehydrogenase: putA.

Modules complete in this genome:
* Polyamine biosynthesis, arginine => ornithine => putrescine (M00134)
* Proline degradation, proline => glutamate (M00970)
